Organism: Pseudogymnoascus verrucosus. Proteins placed by automatic annotation (unreviewed entries).

Member: very-long-chain (3R)-3-hydroxyacyl-CoA dehydratase (EC 4.2.1.134). Genes: VE01_01786 (A0A1B8GWA6)
  a very-long-chain (3R)-3-hydroxyacyl-CoA = a very-long-chain (2E)-enoyl-CoA + H2O [RHEA:45812]
Member: very-long-chain 3-oxoacyl-CoA reductase (EC 1.1.1.330). Genes: VE01_04935 (A0A1B8GMC8)
  a very-long-chain (3R)-3-hydroxyacyl-CoA + NADP(+) = a very-long-chain 3-oxoacyl-CoA + NADPH + H(+) [RHEA:48680]

Pathway: fatty acid biosynthesis (lipid metabolism) in Pseudogymnoascus verrucosus.
